# Nicotinate and nicotinamide metabolism - Aquiluna sp. KACHI24
KEGG pathway aqk00760
Organism: Aquiluna sp. KACHI24 (Prokaryotes > Bacteria > Actinomycetota > Aquiluna)
Derived from the reference map by orthology, which does not show that the pathway is active here.
Only part of this genome's gene assignments is listed here.
Class: Metabolism > Metabolism of cofactors and vitamins

## Reactions
- Nicotinate D-ribonucleotide <=> Deamino-NAD+. ATP + Nicotinate D-ribonucleotide <=> Diphosphate + Deamino-NAD+ (R03005, EC 2.7.7.18). Catalysed by nicotinate-nucleotide adenylyltransferase: nadD (AKACHI_07610).
- Nicotinate D-ribonucleotide => Nicotinate D-ribonucleoside. Nicotinate D-ribonucleotide + H2O <=> Nicotinate D-ribonucleoside + Orthophosphate (R03346, EC 3.1.3.5). Catalysed by 5'-nucleotidase: AKACHI_13370.
- Nicotinate D-ribonucleoside <=> Nicotinate. Nicotinate D-ribonucleoside + Orthophosphate <=> Nicotinate + alpha-D-Ribose 1-phosphate + H+ (R02295, EC 2.4.2.1). Catalysed by purine-nucleoside phosphorylase: deoD (AKACHI_08090).
- Nicotinamide D-ribonucleotide <=> NAD+. ATP + Nicotinamide D-ribonucleotide <=> Diphosphate + NAD+ (R00137, EC 2.7.7.18). Catalysed by nicotinate-nucleotide adenylyltransferase: nadD.
- NAD+ => NADP+. ATP + NAD+ <=> ADP + NADP+ (R00104, EC 2.7.1.23). Catalysed by NAD+ kinase: nadK2 (AKACHI_04800).
- Nicotinamide D-ribonucleotide => Nicotinamide-beta-riboside. Nicotinamide D-ribonucleotide + H2O <=> Nicotinamide-beta-riboside + Orthophosphate (R02323, EC 3.1.3.5). Catalysed by 5'-nucleotidase: AKACHI_13370.
- Nicotinamide-beta-riboside <=> Nicotinamide. Nicotinamide-beta-riboside + Orthophosphate <=> Nicotinamide + alpha-D-Ribose 1-phosphate (R02294, EC 2.4.2.1). Catalysed by purine-nucleoside phosphorylase: deoD.
